Folate biosynthesis in Natronobacterium gregoryi SP2

Genome GCF_000230715.2 (Euryarchaeota); 5 of 9 orthologous groups present.

- FolE2, GTP cyclohydrolase II (COG1469; EC 3.5.4.16): NATGR_RS05770 (WP_005580603.1, 310 aa)
- NIF3, GTP cyclohydrolase II (COG0327; EC 3.5.4.16): NATGR_RS15360 (WP_005580983.1, 255 aa)
- FolP, Dihydropteroate synthase (COG0294; EC 2.5.1.15): NATGR_RS00020 (WP_005579773.1, 397 aa), NATGR_RS17470 (WP_005575847.1, 820 aa)
- FolC, Folylpolyglutamate synthase/Dihydrofolate synthase (COG0285; EC 6.3.2.12;EC 6.3.2.17): NATGR_RS17470 (WP_005575847.1, 820 aa)
- FolA, Dihydrofolate reductase (COG0262; EC 1.5.1.3): NATGR_RS16330 (WP_005576873.1, 175 aa)
Not found in this genome: FolE (COG0302), PhoA (COG1785), FolB (COG1539), FolK (COG0801)
